Regulon: Sevir.8G130100 targets
Species: Setaria viridis
Database: PlantRegMap
Method: promoter motif matches that lie in conserved elements or pass the FunTFBS conservation filter

Targets with a functional binding site (FunTFBS) (39):
Sevir.5G048500, Sevir.4G102600, Sevir.4G197400, Sevir.3G144100, Sevir.8G066700, Sevir.8G090000, Sevir.6G251700, Sevir.2G130400, Sevir.9G187400, Sevir.6G251600, Sevir.4G197300, Sevir.8G024100, Sevir.4G000700, Sevir.8G054900, Sevir.5G023100, Sevir.5G112600, Sevir.7G061100, Sevir.9G292900, Sevir.7G257800, Sevir.9G113900, Sevir.9G573800, Sevir.8G087400, Sevir.2G042700, Sevir.3G144200, Sevir.3G175800,
Sevir.5G330800, Sevir.7G331100, Sevir.2G177800, Sevir.9G161700, Sevir.3G388800, Sevir.2G250200, Sevir.3G287400, Sevir.7G072900, Sevir.5G015600, Sevir.9G025300, Sevir.9G256200, Sevir.3G287500, Sevir.8G012800, Sevir.5G125500

Targets with a motif in a conserved element (59):
Sevir.1G026400, Sevir.1G051500, Sevir.1G051600, Sevir.1G172800, Sevir.1G190500, Sevir.1G202900, Sevir.1G253900, Sevir.1G278000, Sevir.1G289300, Sevir.1G342400, Sevir.1G383500, Sevir.2G120500, Sevir.2G346400, Sevir.2G447400, Sevir.3G062400, Sevir.3G065300, Sevir.3G111500, Sevir.3G141000, Sevir.3G190500, Sevir.3G273000, Sevir.3G304700, Sevir.3G330800, Sevir.3G397500, Sevir.3G426600, Sevir.4G263500,
Sevir.5G001000, Sevir.5G042100, Sevir.5G101200, Sevir.5G209700, Sevir.5G277200, Sevir.5G321000, Sevir.5G383000, Sevir.5G385800, Sevir.5G418000, Sevir.5G440800, Sevir.6G034800, Sevir.6G155500, Sevir.7G111500, Sevir.7G126500, Sevir.7G128200, Sevir.7G195400, Sevir.7G308900, Sevir.8G011000, Sevir.8G031200, Sevir.8G040300, Sevir.8G139400, Sevir.8G163500, Sevir.8G164300, Sevir.9G053200, Sevir.9G090200,
Sevir.9G102200, Sevir.9G242100, Sevir.9G260700, Sevir.9G289900, Sevir.9G298300, Sevir.9G411000, Sevir.9G467100, Sevir.9G475000, Sevir.9G582600
